Organism: Tarenaya hassleriana
Source: MapMan bin assignment (PLAZA 5.0)

Outer membrane TOM system (15):
THA.LOC104817698, THA.LOC104815250, THA.LOC104801123, THA.LOC104808449, THA.LOC104826511, THA.LOC104825623, THA.LOC104825510, THA.LOC104807579, THA.LOC104818349, THA.LOC104823604, THA.LOC104809025, THA.LOC104815972, THA.LOC104799946, THA.LOC109116171, THA.LOC104798806

Outer membrane SAM insertion system (3):
THA.LOC104816537, THA.LOC104819968, THA.LOC104826843

Inner membrane TIM system (19):
THA.LOC104801775, THA.LOC104802294, THA.LOC104802456, THA.LOC104805016, THA.LOC104805532, THA.LOC104807535, THA.LOC104808048, THA.LOC104810288, THA.LOC104811079, THA.LOC104811262, THA.LOC104812233, THA.LOC104814072, THA.LOC104815699, THA.LOC104816322, THA.LOC104819421, THA.LOC104822650, THA.LOC104822737, THA.LOC104824464, THA.LOC104824466

Inner membrane TIM22 insertion system (6):
THA.LOC104799442 THA.LOC104800711 THA.LOC104809292 THA.LOC104810779 THA.LOC104811566 THA.LOC104812175

Inner membrane presequence-dependent insertion system (10):
THA.LOC104817353, THA.LOC104823804, THA.LOC104817347, THA.LOC104827625, THA.LOC104821823, THA.LOC104817352, THA.LOC104821365, THA.LOC104817358, THA.LOC104821813, THA.LOC104821366

MapMan bin: Protein translocation > mitochondrion
Identifier: 23.2
Parent bin: Protein translocation
Child terms with annotated genes: Protein translocation > mitochondrion > outer mitochondrion membrane TOM translocation system (15); Protein translocation > mitochondrion > outer mitochondrion membrane SAM insertion system (3); Protein translocation > mitochondrion > inner mitochondrion membrane TIM translocation system (19); Protein translocation > mitochondrion > inner mitochondrion membrane TIM22 insertion system (6); Protein translocation > mitochondrion > inner mitochondrion membrane presequence-dependent insertion system (10)
